Oxidative Phosphorylation in Hyperthermus butylicus DSM 5456
Subsystem of KBase model GCF_000015145.1, a genome-scale metabolic model of Hyperthermus butylicus DSM 5456. It holds 12 reactions and 16 genes.
The model file names no subsystems; reactions are grouped by the subsystem or pathway that their identifiers have in BiGG, VMH, KEGG or MetaCyc, so a group may be only a fragment of its pathway.

1. hydrogenase (ubiquinone-8: 2 protons) (rxn10118_c0), EC 1.18.99.1
   2 H+ [cytosol] + H2 [cytosol] + Ubiquinone-8 [cytosol] → 2 H+ [extracellular space] + Ubiquinol-8 [cytosol]
   Genes: HBUT_RS07155 or HBUT_RS07770

2. succinate dehyrdogenase (rxn10126_c0)
   FADH2 + Ubiquinone-8 → FAD + H+ + Ubiquinol-8  (cytosol)
   Genes: (HBUT_RS00810 and HBUT_RS00795) or sdhC or HBUT_RS00805

3. quinone reductase (rxn08976_c0), EC 1.6.5.2, 1.6.5.3
   NADH + H+ + 2-Demethylmenaquinone 8 → NAD + 2-Demethylmenaquinol 8  (cytosol)
   Genes: HBUT_RS01670 and HBUT_RS05305

4. NADH dehydrogenase (demethylmenaquinone-8 & 2.8 protons) (rxn10124_c0), EC 1.6.5.3
   NADH [cytosol] + 3.8 H+ [cytosol] + 2-Demethylmenaquinone 8 [cytosol] ⇌ NAD [cytosol] + 2.8 H+ [extracellular space] + 2-Demethylmenaquinol 8 [cytosol]
   Genes: HBUT_RS04205

5. formate dehydrogenase (quinone-8: 2 protons) (rxn10114_c0), EC 1.2.2.1
   Formate [cytosol] + 3 H+ [cytosol] + Ubiquinone-8 [cytosol] → CO2 [cytosol] + 2 H+ [extracellular space] + Ubiquinol-8 [cytosol]
   Genes: HBUT_RS08970 and HBUT_RS05495 and HBUT_RS05490

6. Nitrate reductase (Ubiquinol-8) (rxn10120_c0), EC 1.7.99.4
   2 H+ [cytosol] + Nitrate [cytosol] + Ubiquinol-8 [cytosol] → H2O [cytosol] + 2 H+ [extracellular space] + Nitrite [cytosol] + Ubiquinone-8 [cytosol]
   Genes: HBUT_RS07210 or (HBUT_RS07215 and HBUT_RS07220)

7. Nitrate reductase (Menaquinol-8) (rxn10121_c0)
   2 H+ [cytosol] + Nitrate [cytosol] + Menaquinol 8 [cytosol] ⇌ H2O [cytosol] + 2 H+ [extracellular space] + Nitrite [cytosol] + Menaquinone 8 [cytosol]
   Genes: HBUT_RS07210

8. NADH dehydrogenase (menaquinone-8 & 0 protons) (rxn08971_c0), EC 1.6.5.3
   NADH + H+ + Menaquinone 8 → NAD + Menaquinol 8  (cytosol)
   Genes: HBUT_RS01670 and HBUT_RS05305

9. Hydrogenase (menaquinone8: 2 protons) (rxn10119_c0), EC 1.18.99.1
   2 H+ [cytosol] + H2 [cytosol] + Menaquinone 8 [cytosol] ⇌ 2 H+ [extracellular space] + Menaquinol 8 [cytosol]
   Genes: HBUT_RS07155

10. cytochrome oxidase bd (menaquinol-8: 2 protons) (rxn10806_c0)
   0.5 O2 [cytosol] + 2 H+ [cytosol] + Menaquinol 8 [cytosol] → H2O [cytosol] + 2 H+ [extracellular space] + Menaquinone 8 [cytosol]
   Genes: HBUT_RS07770 or HBUT_RS07765 or sdhC

11. NADH dehydrogenase (menaquinone-8 & 2 protons) (rxn10123_c0), EC 1.6.5.3
   NADH [cytosol] + 3 H+ [cytosol] + Menaquinone 8 [cytosol] → NAD [cytosol] + 2 H+ [extracellular space] + Menaquinol 8 [cytosol]
   Genes: HBUT_RS04205

12. Hydrogenase (Demethylmenaquinone-8: 2 protons) (rxn10117_c0), EC 1.18.99.1
   2 H+ [cytosol] + H2 [cytosol] + 2-Demethylmenaquinone 8 [cytosol] → 2 H+ [extracellular space] + 2-Demethylmenaquinol 8 [cytosol]
   Genes: HBUT_RS07155

Genes: HBUT_RS07155, HBUT_RS07770, HBUT_RS00810, HBUT_RS00795, sdhC, HBUT_RS00805, HBUT_RS01670, HBUT_RS05305, HBUT_RS04205, HBUT_RS08970, HBUT_RS05495, HBUT_RS05490, HBUT_RS07210, HBUT_RS07215, HBUT_RS07220, HBUT_RS07765